pyrimidine deoxyribonucleotides de novo biosynthesis III in Penicillium italicum
Subsystem of Pitalicum (Penicillium-GEMs), a genome-scale metabolic model of Penicillium italicum. It holds 5 reactions and 3 genes.
The model file names no subsystems; reactions are grouped by the subsystem or pathway that their identifiers have in BiGG, VMH, KEGG or MetaCyc, so a group may be only a fragment of its pathway.

1. no name ENZRXN66-2246
   dUDP + ATP → ADP + dUTP  (CCO-CYTOSOL)
   Genes: KGO63968.1

2. no name ENZRXNQT-5555
   H2O + dUTP → H+ + dUMP + diphosphate  (CCO-CYTOSOL)
   Genes: KGO76246.1

3. no name ENZRXNQT-6604
   dTMP + ATP → dTDP + ADP  (CCO-CYTOSOL)
   Genes: KGO63972.1

4. no name ENZRXN3O-685
   dTDP + ATP → ADP + dTTP  (CCO-CYTOSOL)
   Genes: KGO63968.1

5. no name ENZRXN66-2242
   dCDP + ATP → ADP + dCTP  (CCO-CYTOSOL)
   Genes: KGO63968.1

Genes: KGO63968.1, KGO76246.1, KGO63972.1